Organism: Oryza sativa ssp. indica
Source: MapMan bin assignment (PLAZA 5.0)

Genes assigned to this bin (5):
OsR498G0204296100.01, OsR498G1222001000.01, OsR498G0714316600.01, OsR498G0408850300.01, OsR498G1222012900.01

MapMan bin: Nucleotide metabolism > purines > salvage pathway > adenine phosphoribosyltransferase
Identifier: 6.1.3.1
Parent bin: Nucleotide metabolism > purines > salvage pathway
